MapMan bin: Protein biosynthesis > ribosome biogenesis > large ribosomal subunit (LSU) > LSU proteome > component RPL13a
Species: Durio zibethinus
Database: MapMan bin assignment (PLAZA 5.0)
Identifier: 17.1.2.1.14
Parent bin: Protein biosynthesis > ribosome biogenesis > large ribosomal subunit (LSU) > LSU proteome

Genes assigned to this bin (4):
Duzib133G1501, Duzib138G1143, Duzib151G0168, Duzib211G0200
